Protoheme biosynthesis in Citrobacter telavivensis

Class: Porphyrin-containing compound metabolism. Proteins placed by automatic annotation (unreviewed entries).

Sub-pathway: protoheme from protoporphyrin-IX
Step 1 of 1: protoporphyrin ferrochelatase (EC 4.98.1.1); coproporphyrin ferrochelatase (EC 4.99.1.9). Genes: hemH (GBB84_09800, A0A6L5E6T7)
  heme b + 2 H(+) = protoporphyrin IX + Fe(2+) [RHEA:22584]
  Fe-coproporphyrin III + 2 H(+) = coproporphyrin III + Fe(2+) [RHEA:49572]

Not placed at a step:
Other members. Genes: hemY (GBB84_22450, A0A6L5EGH9)
